# Seita.5G008900 targets

Organism: Setaria italica
Source: PlantRegMap
Method: promoter motif matches that lie in conserved elements or pass the FunTFBS conservation filter

Targets with a functional binding site (FunTFBS) (17):
Seita.3G135600, Seita.1G136600, Seita.6G196800, Seita.2G096400, Seita.8G198400, Seita.9G163600, Seita.5G089300, Seita.1G214400, Seita.6G245000, Seita.5G323300, Seita.1G359700, Seita.5G038200, Seita.1G041000, Seita.4G037500, Seita.2G262600, Seita.8G088600, Seita.6G196900

Targets with a motif in a conserved element (51):
Seita.1G217900, Seita.1G224800, Seita.1G285900, Seita.1G313700, Seita.2G050900, Seita.2G088400, Seita.2G187800, Seita.2G325800, Seita.2G378000, Seita.3G041700, Seita.3G129600, Seita.3G130400, Seita.3G206900, Seita.3G251500, Seita.3G273000, Seita.3G275500, Seita.3G276800, Seita.3G381800, Seita.4G017100, Seita.4G084500, Seita.4G109000, Seita.4G180800, Seita.4G261700, Seita.5G023600, Seita.5G067500,
Seita.5G067800, Seita.5G087100, Seita.5G319900, Seita.5G372100, Seita.5G440400, Seita.7G095100, Seita.7G158100, Seita.7G201100, Seita.7G317100, Seita.8G041000, Seita.8G105900, Seita.9G099500, Seita.9G210200, Seita.9G210300, Seita.9G308200, Seita.9G320100, Seita.9G521500, Seita.9G525800, Seita.9G553500, Seita.9G556300, Seita.J010700, Seita.J010800, Seita.J014300, Seita.J014500, Seita.J016400,
Seita.J023400
